N(7)-methylguanine-tRNA biosynthesis in Kingella negevensis

Class: tRNA modification. Proteins placed by automatic annotation (unreviewed entries).

Member: tRNA (guanine(46)-N(7))-methyltransferase (EC 2.1.1.33). Genes: trmB (KEBURONENSIS_01992, A0A238TE43)
  guanosine(46) in tRNA + S-adenosyl-L-methionine = N(7)-methylguanosine(46) in tRNA + S-adenosyl-L-homocysteine [RHEA:42708]
